A KEGG organism pathway
Organism: Kocuria sp. KD4 (Prokaryotes > Bacteria > Actinomycetota > Kocuria)
Genes are placed on KEGG's reference pathway by orthology. The organism may not use every step.

Genes
HBK84_05685: single-stranded DNA-binding protein [K03111]
HBK84_12505: single-stranded DNA-binding protein [K03111]
recF (HBK84_00015): DNA replication/repair protein RecF [K03629]
recO (HBK84_06825): DNA repair protein RecO [K03584]
recR (HBK84_01515): recombination protein RecR [K06187]
recA (HBK84_08445): recombinase RecA [K03553]
polA (HBK84_06260): DNA polymerase I [K02335; EC 2.7.7.7]
ruvA (HBK84_07165): Holliday junction branch migration protein RuvA [K03550]
ruvB (HBK84_07160): Holliday junction branch migration DNA helicase RuvB [K03551; EC 5.6.2.4]
ruvC (HBK84_07170): crossover junction endodeoxyribonuclease RuvC [K01159; EC 3.1.21.10]
HBK84_05390: ATP-dependent DNA helicase RecG [K03655; EC 5.6.2.4]
dnaE (HBK84_07785): DNA polymerase III subunit alpha [K02337; EC 2.7.7.7]
dnaN (HBK84_00010): DNA polymerase III subunit beta [K02338; EC 2.7.7.7]
HBK84_01520: DNA polymerase III subunit gamma and tau [K02343; EC 2.7.7.7]
holA (HBK84_06905): DNA polymerase III subunit delta [K02340; EC 2.7.7.7]
HBK84_10035: DNA polymerase III subunit delta' [K02341; EC 2.7.7.7]
HBK84_04540: 3'-5' exonuclease [K02342; EC 2.7.7.7]
HBK84_05185: 3'-5' exonuclease [K02342; EC 2.7.7.7]
HBK84_06965: primosomal protein N' [K04066; EC 5.6.2.4]

Name of this pathway: Homologous recombination - Kocuria sp. KD4
KEGG pathway kod03440
Class: Genetic Information Processing > Replication and repair
